Organism: Victivallis lenta. Proteins placed by automatic annotation (unreviewed entries).

Sub-pathway: L-tryptophan from chorismate
Step 1 of 5: anthranilate synthase (EC 4.1.3.27). Genes: trpE (FYJ85_20900, A0A844G6G6)
  chorismate + L-glutamine = anthranilate + pyruvate + L-glutamate + H(+) [RHEA:21732]
Step 2 of 5: anthranilate phosphoribosyltransferase (EC 2.4.2.18). Genes: trpD (FYJ85_20890, A0A844GAT7)
  N-(5-phospho-beta-D-ribosyl)anthranilate + diphosphate = 5-phospho-alpha-D-ribose 1-diphosphate + anthranilate [RHEA:11768]
Step 3 of 5: phosphoribosylanthranilate isomerase (EC 5.3.1.24). Genes: trpF (FYJ85_20880, A0A844G7Z1)
  N-(5-phospho-beta-D-ribosyl)anthranilate = 1-(2-carboxyphenylamino)-1-deoxy-D-ribulose 5-phosphate [RHEA:21540]
Step 4 of 5: indole-3-glycerol-phosphate synthase (EC 4.1.1.48). Genes: trpC (FYJ85_20885, A0A844G6L6)
  1-(2-carboxyphenylamino)-1-deoxy-D-ribulose 5-phosphate + H(+) = (1S,2R)-1-C-(indol-3-yl)glycerol 3-phosphate + CO2 + H2O [RHEA:23476]
Step 5 of 5: tryptophan synthase (EC 4.2.1.20). Genes: trpB (FYJ85_02540, A0A844FZS4), trpA (FYJ85_20870, A0A844G965), trpB (FYJ85_20875, A0A844G9C5)
  (1S,2R)-1-C-(indol-3-yl)glycerol 3-phosphate + L-serine = D-glyceraldehyde 3-phosphate + L-tryptophan + H2O [RHEA:10532]

Pathway: L-tryptophan biosynthesis (amino-acid biosynthesis) in Victivallis lenta.
